# Protein modification > phosphorylation > protein kinase (BUB)

Organism: Beta vulgaris subsp. vulgaris
Source: MapMan bin assignment (MapMan store resource 534)

Genes assigned to this bin (1):
- bv9_205190_dxpd

Identifier: 18.4.8
Parent bin: Protein modification > phosphorylation
